Gluconeogenesis in Pseudooceanicola atlanticus

Class: Carbohydrate biosynthesis. Proteins placed by automatic annotation (unreviewed entries).

Member: glucose-6-phosphate isomerase (EC 5.3.1.9). Genes: pgi (ATO9_18415, A0A0A0EBD1)
  alpha-D-glucose 6-phosphate = beta-D-fructose 6-phosphate [RHEA:11816]
Member: triose-phosphate isomerase (EC 5.3.1.1). Genes: tpiA (ATO9_11920, A0A0A0EE81), tpiA (ATO9_14400, A0A0A0EG22)
  D-glyceraldehyde 3-phosphate = dihydroxyacetone phosphate [RHEA:18585]
Member: phosphoenolpyruvate carboxykinase (ATP) (EC 4.1.1.49). Genes: pckA (ATO9_02960, A0A0A0EJZ5)
  oxaloacetate + ATP = phosphoenolpyruvate + ADP + CO2 [RHEA:18617]
Member: pyruvate carboxylase (EC 6.4.1.1). Genes: ATO9_13475 (A0A0A0EE83)
  hydrogencarbonate + pyruvate + ATP = oxaloacetate + ADP + phosphate + H(+) [RHEA:20844]
